A KEGG organism pathway
Organism: Ferriphaselus amnicola (Prokaryotes > Bacteria > Betaproteobacteria > Ferriphaselus)
The steps and any description are KEGG's general ones. This genome's genes are matched to them by orthology.

Reaction sequence 1 (genes listed for only part of it):
1. Pyruvate => (R)-2-Methylmalate. Reaction R07399. No gene is listed for this step.
2. (R)-2-Methylmalate <=> 2-Methylmaleate. (R)-2-Methylmalate <=> 2-Methylmaleate + H2O (R03896, EC 4.2.1.35). Catalysed by 3-isopropylmalate/(R)-2-methylmalate dehydratase large subunit: OYT1_ch1742; 3-isopropylmalate/(R)-2-methylmalate dehydratase small subunit: OYT1_ch1740.
3. 2-Methylmaleate <=> D-erythro-3-Methylmalate. 2-Methylmaleate + H2O <=> D-erythro-3-Methylmalate (R03898, EC 4.2.1.35). Catalysed by 3-isopropylmalate/(R)-2-methylmalate dehydratase large subunit: OYT1_ch1742; 3-isopropylmalate/(R)-2-methylmalate dehydratase small subunit: OYT1_ch1740.
4. D-erythro-3-Methylmalate <=> 2-Oxobutanoate. 2-Oxobutanoate + CO2 + NADH + H+ <=> D-erythro-3-Methylmalate + NAD+ (R00994, EC 1.1.1.85). Catalysed by 3-isopropylmalate dehydrogenase: OYT1_ch1739.

Further reactions:
* Pyruvate => (S)-2-Acetolactate. (S)-2-Acetolactate + CO2 <=> 2 Pyruvate (R00226, EC 2.2.1.6). Catalysed by acetolactate synthase I/II/III large subunit: OYT1_ch2081; acetolactate synthase I/III small subunit: OYT1_ch2080.
* Itaconate <=> Itaconyl-CoA. ATP + Itaconate + CoA <=> ADP + Orthophosphate + Itaconyl-CoA (R02404, EC 6.2.1.5). Catalysed by succinyl-CoA synthetase alpha subunit: OYT1_ch0833; succinyl-CoA synthetase beta subunit: OYT1_ch0832.

Compounds on the reference map, across all species:
Pyruvate; Acetyl-CoA; L-Glutamate; 2-Oxoglutarate; Acetate; Glyoxylate; Propanoyl-CoA; 2-Oxobutanoate; cis-Aconitate; Itaconate; Itaconyl-CoA; 4-Methylene-L-glutamate; (R)-Acetoin; (3S)-Citramalyl-CoA; 4-Methylene-L-glutamine; Mesaconate; 2-Methylmaleate; trans-Aconitate; (R)-2-Methylmalate; (S)-2-Methylmalate; 2-Hydroxyglutarate; Propanoyl phosphate; L-threo-3-Methylaspartate; (S)-2-Acetolactate; L-erythro-3-Methylmalyl-CoA; 2-Methylfumaryl-CoA; L-threo-3-Methylmalate; Methyloxaloacetate; D-threo-3-Methylmalate; D-erythro-3-Methylmalate; Parapyruvate; 4-Hydroxy-4-methylglutamate; 4-Methylene-2-oxoglutarate; 4-Methyl-L-glutamate; 2-Hydroxyparaconate

Name of this pathway: C5-Branched dibasic acid metabolism - Ferriphaselus amnicola
KEGG pathway fam00660
Class: Metabolism > Carbohydrate metabolism

Related pathways:
* Glycolysis / Gluconeogenesis; Citrate cycle (TCA cycle); Alanine, aspartate and glutamate metabolism; Valine, leucine and isoleucine biosynthesis; Pyruvate metabolism; Propanoate metabolism; Nicotinate and nicotinamide metabolism
